EMBL GEMs Nocardia transvalensis NBRC 15921: Lipids
Organism: Nocardia transvalensis NBRC 15921
6 reactions and 7 genes.
The model file names no subsystems; reactions are grouped by the subsystem or pathway that their identifiers have in BiGG, VMH, KEGG or MetaCyc, so a group may be only a fragment of its pathway.

reaction | equation | compartment | EC | gene rule | PMID
ACACT5r_1: Acetyl CoA C acyltransferase  decanoyl CoA | Acetyl-CoA + Decanoyl CoA ⇌ 3-Oxododecanoyl-CoA + CoA | cytosol | 2.3.1.16 | WP_040750474.1 | -
ACACT6r_1: Acetyl CoA C acyltransferase  dodecanoyl CoA | Acetyl-CoA + Dodecanoyl CoA n C120CoA ⇌ 3-Oxotetradecanoyl-CoA + CoA | cytosol | - | WP_040750474.1 | -
ACOAD20: Acyl CoA dehydrogenase  2 methylbutnoyl CoA | O2 + 2 2-Methylbutanoyl-CoA → 2 H2O + 2 Trans-2-Methylbut-2-enoyl-CoA | cytosol | 1.3.99.2 | WP_040750026.1 or WP_040750755.1 | -
ACOAD4_1: Acyl CoA dehydrogenase  decanoyl CoA | NAD+ + Decanoyl CoA ⇌ Trans-Dec-2-enoyl-CoA + H+ + NADH | cytosol | 1.1.1, 1.3.99.3 | WP_040746345.1 or WP_040747598.1 | -
ACOAD5_1: Acyl CoA dehydrogenase  dodecanoyl CoA | NAD+ + Dodecanoyl CoA n C120CoA ⇌ H+ + NADH + Trans Dodec 2 enoyl CoA | cytosol | - | WP_040746345.1 or WP_040747598.1 | -
KAS2: B-ketoacyl synthetase (n-C14:0) | Acetyl-CoA + 17 H+ + 6 Malonyl-CoA + 12 NADPH → 6 CO2 + 7 CoA + 5 H2O + 12 NADP+ + Tetradecanoate (n-C14:0) | cytosol | 2.3.1.41 | WP_040753305.1 and WP_085995586.1 | -

Genes: WP_040750474.1, WP_040750026.1, WP_040750755.1, WP_040746345.1, WP_040747598.1, WP_040753305.1, WP_085995586.1